Tryptophan metabolism - Amycolatopsis coloradensis
KEGG pathway acor00380
Organism: Amycolatopsis coloradensis (Prokaryotes > Bacteria > Actinomycetota > Amycolatopsis)
Derived from the reference map by orthology, which does not show that the pathway is active here.
Only part of this genome's gene assignments is listed here.
Class: Metabolism > Amino acid metabolism

## Reactions
  L-Tryptophan => L-Formylkynurenine. L-Tryptophan + Oxygen <=> L-Formylkynurenine (R00678, EC 1.13.11.11). Catalysed by tryptophan 2,3-dioxygenase: LCL61_09580.
  3-Hydroxyanthranilate => Cinnavalininate. 2 3-Hydroxyanthranilate + 4 Oxygen <=> Cinnavalininate + 2 Superoxide + 2 Hydrogen peroxide + 2 H+ (R02670, EC 1.11.1.21). Catalysed by catalase-peroxidase: katG (LCL61_23135), katG (LCL61_33570).
  (Indol-3-yl)acetamide => Indole-3-acetate. (Indol-3-yl)acetamide + H2O <=> Indole-3-acetate + Ammonia (R03096, EC 3.5.1.4). Catalysed by amidase: LCL61_00455, LCL61_11480, LCL61_30240, LCL61_38700.
  2-Oxoadipate => Glutaryl-CoA. 2-Oxoadipate + CoA + NAD+ <=> Glutaryl-CoA + CO2 + NADH + H+ (R01933, EC 1.2.1.-). Catalysed by dihydrolipoyl dehydrogenase: lpdA (LCL61_09475), lpdA (LCL61_15475).
  Glutaryl-CoA => Crotonoyl-CoA. Glutaryl-CoA + Electron-transferring flavoprotein <=> Crotonoyl-CoA + Reduced electron-transferring flavoprotein + CO2 (R02488, EC 1.3.8.6). Catalysed by glutaryl-CoA dehydrogenase: LCL61_16030, LCL61_36855.
  Acetoacetyl-CoA => Acetyl-CoA. 2 Acetyl-CoA <=> CoA + Acetoacetyl-CoA (R00238, EC 2.3.1.9). Catalysed by acetyl-CoA C-acetyltransferase: LCL61_13845.
